Photosynthesis > photophosphorylation > photosystem I
Triticum turgidum, MapMan bin assignment (PLAZA 5.0)

Identifier: 1.1.4
Parent bin: Photosynthesis > photophosphorylation
Child terms with annotated genes: Photosynthesis > photophosphorylation > photosystem I > LHC-I complex (7); Photosynthesis > photophosphorylation > photosystem I > PS-I complex (19); Photosynthesis > photophosphorylation > photosystem I > assembly and maintenance (11)

Photosynthesis > photophosphorylation > photosystem I > LHC-I complex (7):
TRITD2Av1G064510 TRITD5Av1G145020 TRITD5Bv1G128220 TRITD6Av1G194720 TRITD6Bv1G187670 TRITD7Av1G082120 TRITD7Bv1G056370

Photosynthesis > photophosphorylation > photosystem I > PS-I complex (19):
TRITD5Av1G156690, TRITD3Bv1G004200, TRITD2Bv1G148630, TRITD3Bv1G075940, TRITD2Bv1G122000, TRITD2Av1G180490, TRITD3Av1G045230, TRITD5Bv1G224780, TRITD2Av1G137870, TRITD5Av1G233950, TRITD3Bv1G094380, TRITD5Av1G142400, TRITD2Av1G031350, TRITD1Bv1G042870, TRITD1Av1G212940, TRITD5Bv1G233660, TRITD5Av1G225310, TRITD3Av1G013230, TRITD2Bv1G040430

Photosynthesis > photophosphorylation > photosystem I > assembly and maintenance (11):
TRITD3Av1G002220, TRITD3Bv1G003080, TRITD1Bv1G190670, TRITD3Av1G187140, TRITD1Bv1G072700, TRITD3Bv1G184950, TRITD1Av1G200080, TRITD3Av1G204170, TRITD5Bv1G043780, TRITD3Bv1G170110, TRITD5Av1G046920
